Organism: Trochodendron aralioides
Source: MapMan bin assignment (PLAZA 5.0)

Genes assigned to this bin (1):
- TAR626G0509

MapMan bin: RNA processing > organelle machinery > post-transcriptional gene expression regulation > plastidial RNA processing factor (SVR7)
Identifier: 16.11.5.9
Parent bin: RNA processing > organelle machinery > post-transcriptional gene expression regulation
